Lipid IV(A) biosynthesis in Luteibacter anthropi

Class: Glycolipid biosynthesis. Proteins placed by automatic annotation (unreviewed entries).

Sub-pathway: lipid IV(A) from (3R)-3-hydroxytetradecanoyl-[acyl-carrier-protein] and UDP-N-acetyl-alpha-D-glucosamine
Step 1 of 6: acyl-[acyl-carrier-protein]--UDP-N-acetylglucosamine O-acyltransferase (EC 2.3.1.129). Genes: lpxA (HBF25_09805, A0A7X5ZI97)
  a (3R)-hydroxyacyl-[ACP] + UDP-N-acetyl-alpha-D-glucosamine = a UDP-3-O-[(3R)-3-hydroxyacyl]-N-acetyl-alpha-D-glucosamine + holo-[ACP] [RHEA:67812]
Step 2 of 6: UDP-3-O-acyl-N-acetylglucosamine deacetylase (EC 3.5.1.108). Genes: lpxC (HBF25_21790, A0A7X5UEV0)
  a UDP-3-O-[(3R)-3-hydroxyacyl]-N-acetyl-alpha-D-glucosamine + H2O = a UDP-3-O-[(3R)-3-hydroxyacyl]-alpha-D-glucosamine + acetate [RHEA:67816]
Step 4 of 6: UDP-2,3-diacylglucosamine diphosphatase (EC 3.6.1.54). Genes: lpxH (HBF25_15555, A0A7X5UC60)
  UDP-2-N,3-O-bis[(3R)-3-hydroxytetradecanoyl]-alpha-D-glucosamine + H2O = 2-N,3-O-bis[(3R)-3-hydroxytetradecanoyl]-alpha-D-glucosaminyl 1-phosphate + UMP + 2 H(+) [RHEA:25213]
Step 6 of 6: tetraacyldisaccharide 4'-kinase (EC 2.7.1.130). Genes: lpxK (HBF25_05035, A0A7X5U8H8)
  a lipid A disaccharide + ATP = a lipid IVA + ADP + H(+) [RHEA:67840]
